Carbohydrate-active enzymes of one genome, by CAZy family (locus or protein name [GenBank protein]).
Glycoside Hydrolases (GH) in 45 proteins; GlycosylTransferases (GT) in 40 proteins; Carbohydrate Esterases (CE) in 4 proteins; Carbohydrate-Binding Modules (CBM) in 8 proteins

GH1
  LMH26_21690 (BglA) [WWC01148.1]
  LMH26_17905 [WWC00445.1]
  LMH26_00510 [WWC01583.1]
  LMH26_22595 [WWC01320.1]
GH2
  LMH26_20705 (EbgA) [WWC00963.1]
GH3
  LMH26_08615 (NagZ) [WWC03080.1]
  LMH26_02065 (BglX) [WWC01874.1]
GH4
  LMH26_15545 (MelA) [WWC00023.1]
  LMH26_08050 [WWC02981.1]
GH13
  LMH26_14890 (TreC) [WWB99904.1]
  LMH26_18505 (MalS) [WWC00556.1]
  LMH26_03360 (AmyA) [WWC02116.1]
GH18
  LMH26_08255 [WWC03016.1]
GH23
  LMH26_14165 (SltY) [WWB99773.1]
  LMH26_04815 (EmtA) [WWC02386.1]
  LMH26_00190 (MltF) [WWC01522.1]
  LMH26_21410 (MltC) [WWC01097.1]
GH23+CBM50+CBM50
  LMH26_13060 (MltD) [WWB99566.1]
GH24
  LMH26_03055 [WWC02063.1]
  LMH26_23275 [WWC01445.1]
  LMH26_18745 (fragment) [WWC00602.1]
  LMH26_05425 [WWC02495.1]
  LMH26_03835 [WWC02200.1]
GH31
  LMH26_18080 (YicI) [WWC00475.1]
  LMH26_16925 [WWC00273.1]
GH32
  LMH26_04955 [WWC02411.1]
GH37
  LMH26_04860 [WWC02394.1]
  LMH26_18760 [WWC00604.1]
GH43
  LMH26_13570 [WWB99658.1]
GH63
  LMH26_20685 (YgjK) [WWC00959.1]
GH73
  LMH26_08930 (FlgJ) [WWC03139.1]
GH77
  LMH26_19240 (MalQ) [WWC00695.1]
GH102
  LMH26_22035 (MltA) [WWC01210.1]
GH103
  LMH26_22670 (MltB) [WWC01335.1]
GH105
  LMH26_03645 [WWC02168.1]
GH127
  LMH26_18435 [WWC00543.1]
GH186
  LMH26_06155 [WWC02629.1]
  LMH26_09090 (MdoG) [WWC03808.1]
GHnc
  LMH26_17810 [WWC00426.1]
  LMH26_18510 [WWC00557.1]
  LMH26_08845 (YceG) [WWC03122.1]
GT2
  LMH26_04760 [WWC02375.1]
  LMH26_18915 [WWC00634.1]
  LMH26_21785 (PgaC) [WWC01165.1]
  LMH26_01485 (ArnC) [WWC01763.1]
  LMH26_09085 (MdoH) [WWC03168.1]
  LMH26_18290 [WWC00516.1]
  LMH26_02555 [WWC01969.1]
  LMH26_22960 [WWC01388.1]
  LMH26_02440 (WcaE) [WWC01947.1]
  LMH26_02420 (WcaA) [WWC01943.1]
GT4
  LMH26_02465 (WcaI) [WWC01952.1]
  LMH26_18235 [WWC00505.1]
  LMH26_22965 [WWC01389.1]
  LMH26_22970 [WWC01390.1]
  LMH26_02495 (WcaL) [WWC01957.1]
GT5
  LMH26_19200 (GlgA) [WWC00687.1]
GT9
  LMH26_18260 (RfaC) [WWC00510.1]
  LMH26_18255 [WWC00509.1]
  LMH26_18230 (RfaQ) [WWC00504.1]
  LMH26_18250 [WWC00508.1]
  LMH26_18265 (RfaF) [WWC00511.1]
GT19
  LMH26_13205 (LpxB) [WWB99589.1]
GT20
  LMH26_03555 (OtsA) [WWC02151.1]
GT26
  LMH26_17310 (WecG) [WWC00334.1]
GT28
  LMH26_13670 (MurG) [WWB99678.1]
GT30
  LMH26_18225 (WaaA) [WWC00503.1]
GT35
  LMH26_19235 (MalP) [WWC00694.1]
  LMH26_19205 (GlgP) [WWC00688.1]
  LMH26_09955 (GlgP) [WWC03332.1]
GT51
  LMH26_00400 (PbpC) [WWC01562.1]
  LMH26_19340 (MrcA) [WWC00714.1]
  LMH26_20130 (MtgA) [WWC00856.1]
  LMH26_13385 (MrcB) [WWB99624.1]
GT56
  LMH26_17320 [WWC00336.1]
GT83
  LMH26_01470 (ArnT) [WWC01760.1]
GT119
  LMH26_13675 (FtsW) [WWB99679.1]
  LMH26_10960 (MrdB) [WWC03515.1]
GT120
  LMH26_17315 (WzyE) [WWC00335.1]
GTnc
  LMH26_02550 [WWC01968.1]
  LMH26_02430 (WcaC) [WWC01945.1]
CE4+GH153
  LMH26_21780 (PgaB) [WWC01164.1]
CE8
  LMH26_10310 [WWC03403.1]
CE9
  LMH26_10800 (NagA) [WWC03490.1]
CE11
  LMH26_13640 (LpxC) [WWB99672.1]
CBM34+GH13
  LMH26_12345 (MalZ) [WWB99433.1]
CBM48+GH13
  LMH26_19185 (GlgB) [WWC00684.1]
  LMH26_19190 (GlgX) [WWC00685.1]
CBM50
  LMH26_22860 (LysM) [WWC01368.1]
  LMH26_21760 (ActS) [WWC01161.1]
  LMH26_22300 (NlpD) [WWC01263.1]
  LMH26_04065 (MepM) [WWC02244.1]

Name of this entry: Citrobacter portucalensis CAVp365.